Fatty acid beta-oxidation in Streptomyces wuyuanensis

Class: Lipid metabolism. Proteins placed by automatic annotation (unreviewed entries).

Member: 3-hydroxyacyl-CoA dehydrogenase (EC 1.1.1.35). Genes: SAMN05444921_101244 (A0A1G9MQZ5), SAMN05444921_11665 (A0A1G9XK21)
  a (3S)-3-hydroxyacyl-CoA + NAD(+) = a 3-oxoacyl-CoA + NADH + H(+) [RHEA:22432]
